Urea degradation in Pseudorhizobium flavum

Class: Nitrogen metabolism. Proteins placed by automatic annotation (unreviewed entries).

Sub-pathway: CO(2) and NH(3) from urea (urease route)
Step 1 of 1: urease (EC 3.5.1.5). Genes: ureC (HNQ75_000210, A0A7W9YU22), ureB (HNQ75_000208, A0A7X0DB61), ureA (HNQ75_000207, A0A7X0DCM1)
  urea + 2 H2O + H(+) = hydrogencarbonate + 2 NH4(+) [RHEA:20557]
